GMP biosynthesis in Acinetobacter schindleri NIPH 900

Class: Purine metabolism. Proteins placed by automatic annotation (unreviewed entries).

Sub-pathway: GMP from XMP (L-Gln route)
Step 1 of 1: GMP synthase (glutamine-hydrolyzing) (EC 6.3.5.2). Genes: guaA (F965_01387, N8XWR5)
  XMP + L-glutamine + ATP + H2O = GMP + L-glutamate + AMP + diphosphate + 2 H(+) [RHEA:11680]
